A KEGG organism pathway
Organism: Leptonychotes weddellii (Weddell seal) (Eukaryotes > Animals > Mammals > Carnivora)
Projected from a reference pathway through KEGG orthologs, so not all of it need apply to this organism.

[Interactions and regulation (reference wiring, genes placed by orthology)]
* CLTA/CLTB/CLTC binds AP2A2 group (AP2A2, AP2A1, AP2B1, AP2M1, AP2S1, 102726492 [AP2B1]).
* RAB3A binds RIMS1.
* STXBP1 binds STX1A/102745002 [STX1B_2_3].
* STX1A/102745002 [STX1B_2_3] binds SNAP25.
* VAMP2 binds STX1A/102745002 [STX1B_2_3].
* Calcium cation binds SYT1.
* STX1A/102745002 [STX1B_2_3] binds VAMP2.

[Genes]
* DNM3 (102733578): dynamin-3 isoform X4 [K01528; EC 3.6.5.5]
* DNM1 (102746716): dynamin-1 isoform X2 [K01528; EC 3.6.5.5]
* ATP6V1H (102749001): V-type proton ATPase subunit H [K02144]
* ATP6V1A (102736081): V-type proton ATPase catalytic subunit A [K02145; EC 7.1.2.2]
* ATP6V0D2 (102737727): V-type proton ATPase subunit d 2 [K02146]
* 102743194: V-type proton ATPase subunit d 2-like [K02146]
* ATP6V0D1 (102745898): V-type proton ATPase subunit d 1 [K02146]
* ATP6V1B2 (102729771): V-type H+-transporting ATPase subunit B [K02147]
* ATP6V1B1 (102736931): V-type H+-transporting ATPase subunit B [K02147]
* ATP6V1C1 (102730985): V-type H+-transporting ATPase subunit C [K02148]
* ATP6V1C2 (102748569): V-type H+-transporting ATPase subunit C [K02148]
* 115945039: V-type H+-transporting ATPase subunit C [K02148]
* 102738824: V-type H+-transporting ATPase subunit D [K02149]
* ATP6V1D (102739084): V-type H+-transporting ATPase subunit D [K02149]
* 102727271: V-type H+-transporting ATPase subunit E [K02150]
* 102727975: V-type H+-transporting ATPase subunit E [K02150]
* ATP6V1E1 (102734199): V-type H+-transporting ATPase subunit E [K02150]
* ATP6V1E2 (102749586): V-type H+-transporting ATPase subunit E [K02150]
* ATP6V1F (102734846): V-type H+-transporting ATPase subunit F [K02151]
* ATP6V1G1 (102727916): V-type H+-transporting ATPase subunit G [K02152]
* 102730118: V-type H+-transporting ATPase subunit G [K02152]
* ATP6V1G3 (102745727): V-type H+-transporting ATPase subunit G [K02152]
* ATP6V0E1 (102735952): V-type H+-transporting ATPase subunit e [K02153]
* ATP6V0E2 (102736747): V-type H+-transporting ATPase subunit e [K02153]
* ATP6V0E1 (102747879): V-type H+-transporting ATPase subunit e [K02153]
* TCIRG1 (102728770): V-type proton ATPase 116 kDa subunit a isoform X1 [K02154]
* ATP6V0A2 (102743875): V-type proton ATPase 116 kDa subunit a [K02154]
* ATP6V0A1 (102749956): V-type proton ATPase 116 kDa subunit a [K02154]
* ATP6V0C (102749071): V-type proton ATPase 16 kDa proteolipid subunit [K02155]
* ATP6V0B (102734147): V-type proton ATPase 21 kDa proteolipid subunit isoform X1 [K03661]
* STX1A (102741409): syntaxin 1A [K04560]
* CLTA (102748697): clathrin light chain A [K04644]
* CLTB (102731357): clathrin light chain B [K04645]
* CLTC (102728242): clathrin heavy chain [K04646]
* SLC6A1 (102751066): sodium- and chloride-dependent GABA transporter 1 [K05034]
* SLC6A3 (102748609): sodium-dependent dopamine transporter [K05036]
* SLC6A4 (102727098): solute carrier family 6 (neurotransmitter transporter, serotonin) member 4 [K05037]
* SLC6A9 (102735136): solute carrier family 6 (neurotransmitter transporter, glycine) member 5/9 [K05038]
* SLC6A11 (102725638): sodium- and chloride-dependent GABA transporter 3 [K05044]
* SLC6A12 (102742720): sodium- and chloride-dependent betaine transporter isoform X1 [K05045]
* SLC6A13 (115945017): sodium- and chloride-dependent GABA transporter 2 [K05046]
* SLC1A1 (115937014): solute carrier family 1 (neuronal/epithelial high affinity glutamate transporter), member 1 [K05612]
* SLC1A3 (102740052): solute carrier family 1 (glial high affinity glutamate transporter), member 3 [K05614]
* SLC1A6 (102742299): solute carrier family 1 (high affinity glutamate/aspartate transporter), member 6 [K05617]
* SLC1A7 (102731941): solute carrier family 1 (glutamate transporter), member 7 [K05618]
* RAB3A (102749309): Ras-related protein Rab-3A [K07882]
* SLC18A1 (102729274): chromaffin granule amine transporter isoform X1 [K08155]
* 102745002: syntaxin-3 [K08486]
* AP2A2 (102726012): AP-2 complex subunit alpha [K11824]
* AP2A1 (102733604): AP-2 complex subunit alpha [K11824]
* 102726492: AP-2 complex subunit beta-1 [K11825]
* AP2B1 (102743007): AP-2 complex subunit beta-1 [K11825]
* AP2M1 (102734581): AP-2 complex subunit mu-1 [K11826]
* AP2S1 (102736412): AP-2 complex subunit sigma-1 [K11827]
* SLC17A7 (102729497): MFS transporter, ACS family, solute carrier family 17 (sodium-dependent inorganic phosphate cotransporter), member 6/7/8 [K12302]
* 102731247: MFS transporter, ACS family, solute carrier family 17 (sodium-dependent inorganic phosphate cotransporter), member 6/7/8 [K12302]
* SLC17A8 (102734745): MFS transporter, ACS family, solute carrier family 17 (sodium-dependent inorganic phosphate cotransporter), member 6/7/8 [K12302]
* SLC17A6 (102748790): MFS transporter, ACS family, solute carrier family 17 (sodium-dependent inorganic phosphate cotransporter), member 6/7/8 [K12302]
* VAMP2 (102733774): vesicle-associated membrane protein 2 [K13504]
* SLC18A3 (102743656): MFS transporter, DHA1 family, solute carrier family 18 (vesicular acetylcholine transporter), member A3 [K14636]
* SLC32A1 (102731182): vesicular inhibitory amino acid transporter [K15015]
* SYT1 (102749626): synaptotagmin-1 [K15290]
* RIMS1 (102730506): regulating synaptic membrane exocytosis protein 1 [K15291]
* STXBP1 (102743234): syntaxin-binding protein 1 [K15292]
* UNC13C (102732882): protein unc-13 homolog C [K15293]
* CPLX2 (102732260): complexin-1/2 [K15294]
* CPLX1 (102736628): complexin-1/2 [K15294]
* CPLX4 (102729317): complexin-3/4 [K15295]
* CPLX3 (102740259): complexin-3/4 [K15295]
* NAPA (102745473): alpha-soluble NSF attachment protein [K15296]
* SNAP25 (102737493): synaptosomal-associated protein 25 [K18211]
* DNM2 (102727427): dynamin-2 [K23484; EC 3.6.5.5]

This pathway is Synaptic vesicle cycle - Leptonychotes weddellii (Weddell seal).
KEGG pathway lww04721
Class: Organismal Systems > Nervous system
